# Viral life cycle - HIV-1 - Ogataea parapolymorpha
KEGG pathway opa03250
Organism: Ogataea parapolymorpha (Eukaryotes > Fungi > Ascomycetes > Pichiomycetes)
Projected from a reference pathway through KEGG orthologs, so not all of it need apply to this organism.
Class: Genetic Information Processing > Information processing in viruses

Interactions and regulation (reference wiring, genes placed by orthology)
Key: -> activation, -| inhibition, => induced expression, =| repressed expression, --- binding, -+- dissociation, ..> indirect effect, -/- lost interaction, ... state change.
HPODL_00971 [HGS] --- HPODL_04070 [TSG101]
HPODL_02779 [RAN] --- HPODL_04872 [XPO1]

Genes
HPODL_02107: Peptidylprolyl-cis/trans-isomerase (PPIase) [K09578; EC 5.2.1.8]
HPODL_03919: SWI/SNF chromatin-remodeling complex subunit SNF5 [K11648]
HPODL_01478: Nuclear import receptor [K15436]
HPODL_03013: Histone acetyltransferase GCN5 [K06062; EC 2.3.1.48]
HPODL_05357: hypothetical protein [K15171]
HPODL_03236: Protein that forms a complex with Spt4p [K15172]
HPODL_04872: Exportin-1 [K14290]
HPODL_02779: GTP-binding nuclear protein GSP1/Ran [K07936]
HPODL_00971: Vacuolar protein sorting-associated protein 27 [K12182]
HPODL_04070: ESCRT-I complex subunit TSG101 [K12183]
HPODL_03416: myristoylated subunit of escrtiii [K12195]
HPODL_00740: Vacuolar-sorting protein SNF7 [K12194]
HPODL_00432: pH-response regulator protein palA/RIM20 [K12200]
HPODL_01182: Vacuolar protein sorting-associated protein 4 [K12196]
